Organism: Citrus clementina
Source: MapMan bin assignment (PLAZA 5.0)

Genes assigned to this bin (1):
- LOC18053655 (pyrophosphate-energized membrane proton pump 2)

MapMan bin: Solute transport > primary active transport > VHP PPase family > proton-translocating pyrophosphatase (VHP2)
Identifier: 24.1.4.2
Parent bin: Solute transport > primary active transport > VHP PPase family
